Biotin biosynthesis in Paucimonas lemoignei

Class: Cofactor biosynthesis. Proteins placed by automatic annotation (unreviewed entries).

Sub-pathway: 7,8-diaminononanoate from 8-amino-7-oxononanoate (SAM route)
Step 1 of 1: adenosylmethionine--8-amino-7-oxononanoate transaminase (EC 2.6.1.62). Genes: bioA (EDC30_104234, A0A4R3HYN3)
  (8S)-8-amino-7-oxononanoate + S-adenosyl-L-methionine = S-adenosyl-4-methylsulfanyl-2-oxobutanoate + (7R,8S)-7,8-diammoniononanoate [RHEA:16861]

Sub-pathway: biotin from 7,8-diaminononanoate
Step 1 of 2: dethiobiotin synthase (EC 6.3.3.3). Genes: bioD (EDC30_104232, A0A4R3I0T1)
  (7R,8S)-7,8-diammoniononanoate + CO2 + ATP = (4R,5S)-dethiobiotin + ADP + phosphate + 3 H(+) [RHEA:15805]
Step 2 of 2: biotin synthase (EC 2.8.1.6). Genes: bioB (EDC30_104231, A0A4R3HWD8)
  (4R,5S)-dethiobiotin + (sulfur carrier)-SH + 2 reduced [2Fe-2S]-[ferredoxin] + 2 S-adenosyl-L-methionine = (sulfur carrier)-H + biotin + 2 5'-deoxyadenosine + 2 L-methionine + 2 oxidized [2Fe-2S]-[ferredoxin] [RHEA:22060]

Not placed at a step:
Member: malonyl-[acyl-carrier protein] O-methyltransferase (EC 2.1.1.197). Genes: bioC (EDC30_105260, A0A4R3HUX6)
  malonyl-[ACP] + S-adenosyl-L-methionine = malonyl-[ACP] methyl ester + S-adenosyl-L-homocysteine [RHEA:17105]
Member: 8-amino-7-oxononanoate synthase (EC 2.3.1.47). Genes: bioF (EDC30_104233, A0A4V2UIT7)
  6-carboxyhexanoyl-[ACP] + L-alanine + H(+) = (8S)-8-amino-7-oxononanoate + holo-[ACP] + CO2 [RHEA:42288]
